Heme O biosynthesis in Salinihabitans flavidus

Class: Porphyrin-containing compound metabolism. Proteins placed by automatic annotation (unreviewed entries).

Sub-pathway: heme O from protoheme
Step 1 of 1: heme o synthase (EC 2.5.1.141). Genes: ctaB (SAMN04490248_11776, A0A1H8U030)
  heme b + (2E,6E)-farnesyl diphosphate + H2O = Fe(II)-heme o + diphosphate [RHEA:28070]
